MapMan bin: Cell cycle organisation > cell cycle control > regulation > regulatory factor (FBL17)
Species: Cucumis sativus L.
Database: MapMan bin assignment (PLAZA 5.0)
Identifier: 13.1.2.5
Parent bin: Cell cycle organisation > cell cycle control > regulation

Genes assigned to this bin (1):
- CsaV3_7G027590
